MapMan bin: Solute transport > channels > VIC superfamily > voltage-gated potassium cation channel (TPK/KCO)
Species: Acer truncatum
Database: MapMan bin assignment (PLAZA 5.0)
Identifier: 24.3.2.3
Parent bin: Solute transport > channels > VIC superfamily

Genes assigned to this bin (6):
Atru.chr10.1367, Atru.chr5.877, Atru.chr1.2308, Atru.chr1.2304, Atru.chr2.3675, Atru.chr6.2079
